Citrate cycle (TCA cycle) - Streptomyces tendae
KEGG pathway stee00020
Organism: Streptomyces tendae (Prokaryotes > Bacteria > Actinomycetota > Streptomyces)
Genes are placed on KEGG's reference pathway by orthology. The organism may not use every step.
Only part of this genome's gene assignments is listed here.
Class: Metabolism > Carbohydrate metabolism

Citrate cycle, second carbon oxidation, 2-oxoglutarate => oxaloacetate (module M00011, complete in this genome)
(1) 2-Oxoglutarate + Enzyme N6-(lipoyl)lysine => [Dihydrolipoyllysine-residue succinyltransferase] S-succinyldihydrolipoyllysine. 2-Oxoglutarate + Thiamin diphosphate <=> 3-Carboxy-1-hydroxypropyl-ThPP + CO2 (R00621, EC 1.2.4.2). Catalysed by multifunctional 2-oxoglutarate metabolism enzyme: F3L20_05850. Then: 3-Carboxy-1-hydroxypropyl-ThPP + Enzyme N6-(lipoyl)lysine <=> [Dihydrolipoyllysine-residue succinyltransferase] S-succinyldihydrolipoyllysine + Thiamin diphosphate (R03316, EC 1.2.4.2). Catalysed by multifunctional 2-oxoglutarate metabolism enzyme: F3L20_05850. Alternatively: 2-Oxoglutarate + Enzyme N6-(lipoyl)lysine <=> [Dihydrolipoyllysine-residue succinyltransferase] S-succinyldihydrolipoyllysine + CO2 (R01700, EC 1.2.4.2). Catalysed by multifunctional 2-oxoglutarate metabolism enzyme: F3L20_05850.
(2) [Dihydrolipoyllysine-residue succinyltransferase] S-succinyldihydrolipoyllysine <=> Succinyl-CoA + Enzyme N6-(dihydrolipoyl)lysine. Succinyl-CoA + Enzyme N6-(dihydrolipoyl)lysine <=> CoA + [Dihydrolipoyllysine-residue succinyltransferase] S-succinyldihydrolipoyllysine (R02570, EC 2.3.1.61). Catalysed by multifunctional 2-oxoglutarate metabolism enzyme: F3L20_05850.
(3) Enzyme N6-(dihydrolipoyl)lysine <=> Enzyme N6-(lipoyl)lysine. Enzyme N6-(dihydrolipoyl)lysine + NAD+ <=> Enzyme N6-(lipoyl)lysine + NADH + H+ (R07618, EC 1.8.1.4). Catalysed by dihydrolipoyl dehydrogenase: lpdA (F3L20_24450).
  Alternative to steps 1-2: 2-Oxoglutarate <=> Succinyl-CoA. 2 Reduced ferredoxin + Succinyl-CoA + CO2 + 2 H+ <=> 2 Oxidized ferredoxin + 2-Oxoglutarate + CoA (R01197, EC 1.2.7.11, 1.2.7.3). Catalysed by 2-oxoglutarate/2-oxoacid ferredoxin oxidoreductase subunit alpha: F3L20_03020; 2-oxoglutarate/2-oxoacid ferredoxin oxidoreductase subunit beta: F3L20_03015.
(4) Succinyl-CoA <=> Succinate. ATP + Succinate + CoA <=> ADP + Orthophosphate + Succinyl-CoA (R00405, EC 6.2.1.5). Catalysed by succinyl-CoA synthetase alpha subunit: sucD (F3L20_03885), sucD (F3L20_14240); succinyl-CoA synthetase beta subunit: sucC (F3L20_03880), sucC (F3L20_14235).
(5) Succinate <=> Fumarate. Quinone + Succinate <=> Hydroquinone + Fumarate (R02164, EC 1.3.5.1). Catalysed by succinate dehydrogenase flavoprotein subunit: F3L20_05020; succinate dehydrogenase cytochrome b subunit: F3L20_16230.
(6) Fumarate <=> (S)-Malate. (S)-Malate <=> Fumarate + H2O (R01082, EC 4.2.1.2). Catalysed by fumarate hydratase, class I: F3L20_04900; fumarate hydratase, class II: F3L20_04890.
(7) (S)-Malate <=> Oxaloacetate. (S)-Malate + NAD+ <=> Oxaloacetate + NADH + H+ (R00342, EC 1.1.1.37). Catalysed by malate dehydrogenase: F3L20_03935.

Citrate cycle, first carbon oxidation, oxaloacetate => 2-oxoglutarate (module M00010, complete in this genome)
(1) Oxaloacetate + Acetyl-CoA <=> Citrate. Citrate + CoA <=> Acetyl-CoA + H2O + Oxaloacetate (R00351, EC 2.3.3.1). Catalysed by citrate synthase: F3L20_26990, F3L20_29620, F3L20_32955.
(2) Citrate <=> Isocitrate. Citrate <=> cis-Aconitate + H2O (R01325, EC 4.2.1.3). Catalysed by aconitate hydratase: acnA (F3L20_12190). Then: Isocitrate <=> cis-Aconitate + H2O (R01900, EC 4.2.1.3). Catalysed by aconitate hydratase: acnA. Alternatively: Citrate <=> Isocitrate (R01324, EC 4.2.1.3). Catalysed by aconitate hydratase: acnA.
(3) Isocitrate => 2-Oxoglutarate. Reaction R01899 then R00268 or R00267 or R00709.

Further reactions
  Pyruvate <=> Acetyl-CoA. 2 Reduced ferredoxin + Acetyl-CoA + CO2 + 2 H+ <=> 2 Oxidized ferredoxin + Pyruvate + CoA (R01196, EC 1.2.7.11). Catalysed by 2-oxoglutarate/2-oxoacid ferredoxin oxidoreductase subunit alpha: F3L20_03020; 2-oxoglutarate/2-oxoacid ferredoxin oxidoreductase subunit beta: F3L20_03015.
  Pyruvate + Thiamin diphosphate => 2-(alpha-Hydroxyethyl)thiamine diphosphate. Pyruvate + Thiamin diphosphate <=> 2-(alpha-Hydroxyethyl)thiamine diphosphate + CO2 (R00014, EC 1.2.4.1). Catalysed by pyruvate dehydrogenase E1 component: aceE (F3L20_24465), aceE (F3L20_25375).
  2-(alpha-Hydroxyethyl)thiamine diphosphate + Enzyme N6-(lipoyl)lysine <=> [Dihydrolipoyllysine-residue acetyltransferase] S-acetyldihydrolipoyllysine + Thiamin diphosphate (R03270, EC 1.2.4.1). Catalysed by pyruvate dehydrogenase E1 component: aceE.
  Oxaloacetate => Phosphoenolpyruvate. GTP + Oxaloacetate <=> GDP + Phosphoenolpyruvate + CO2 (R00431, EC 4.1.1.32). Catalysed by phosphoenolpyruvate carboxykinase (GTP): F3L20_04610.
  Oxaloacetate => Phosphoenolpyruvate. ITP + Oxaloacetate <=> IDP + Phosphoenolpyruvate + CO2 (R00726, EC 4.1.1.32). Catalysed by phosphoenolpyruvate carboxykinase (GTP): F3L20_04610.
  Pyruvate => Oxaloacetate. ATP + Pyruvate + HCO3- <=> ADP + Orthophosphate + Oxaloacetate (R00344, EC 6.4.1.1). Catalysed by pyruvate carboxylase: F3L20_20620.

Modules complete in this genome
  Citrate cycle, first carbon oxidation, oxaloacetate => 2-oxoglutarate (M00010)
  Citrate cycle, second carbon oxidation, 2-oxoglutarate => oxaloacetate (M00011)
  Gluconeogenesis, oxaloacetate => fructose-6P (M00003)
